Protein biosynthesis > ribosome biogenesis > large ribosomal subunit (LSU) > LSU processome > pre-60S ribosomal subunit nuclear assembly > regulatory GTPase (NUG2)
Zostera marina, MapMan bin assignment (PLAZA 5.0)

Identifier: 17.1.2.2.1.15
Parent bin: Protein biosynthesis > ribosome biogenesis > large ribosomal subunit (LSU) > LSU processome > pre-60S ribosomal subunit nuclear assembly

Genes assigned to this bin (1):
- Zosma05g27630
